138300.6 (emmamglass/ProbioticsAndWomensHealth): Purine metabolism
Organism: Kytococcus schroeteri
77 reactions and 83 genes.
The model file names no subsystems; reactions are grouped by the subsystem or pathway that their identifiers have in BiGG, VMH, KEGG or MetaCyc, so a group may be only a fragment of its pathway.
The model names genes by KEGG entries, such as tne:Tneu_1886. These are probably homologs, not this organism's own genes.

1. Adp-Ribose Pyrophosphatase, EC 3.6.1.-, 3.6.1.13, 3.6.1.21
   ADPribose + H2O → AMP + ribose-5-phosphate + 2 H+  (cytosol)
   Genes: tne:Tneu_1886 or aoi:AORI_P043 or bih:BIP78_1380

2. Sulfate Adenylyltransferase, EC 2.7.7.4
   APS + PPi → Sulfate + ATP  (cytosol)
   Genes: anc:GBB76_10480 or ckl:CKL_1795 or nca:Noca_4205 or gxl:H845_1736 or sfo:Z042_17930 or bbt:BBta_6984 or trb:HB776_07385

3. Adenylylsulfate Kinase, EC 2.7.1.25
   ATP + APS ⇌ 3-phosphoadenylylsulfate + ADP + H+  (cytosol)
   Genes: anc:GBB76_10480 or gxl:H845_1736 or bbt:BBta_6984 or trb:HB776_07385

4. Amp Phosphoribohydrolase, EC 3.2.2.4
   H2O + AMP ⇌ alpha-D-Ribose 5-phosphate + Adenine  (cytosol)
   Genes: edw:QY76_16690

5. Purine Nucleoside Phosphorylase, EC 2.4.2.1
   Adenosine + Phosphate ⇌ Adenine + Ribose 1-phosphate  (cytosol)
   Genes: kse:Ksed_08170 or kse:Ksed_10970

6. Deoxyadenosine:orthophosphate ribosyltransferase, EC 2.4.2.1
   Adenine + deoxyribose-1-phosphate → Deoxyadenosine + Phosphate  (cytosol)
   Genes: kse:Ksed_08170 or kse:Ksed_10970

7. Deoxyadenosine Aminohydrolase, EC 3.5.4.4
   H2O + H+ + Deoxyadenosine ⇌ NH3 + Deoxyinosine  (cytosol)
   Genes: kse:Ksed_21160

8. ADENPRIBOSYLTRAN-RXN, EC 2.4.2.7, 2.4.2.8
   PRPP + Adenine → PPi + AMP + H+  (cytosol)
   Genes: syf:Synpcc7942_2454 or kse:Ksed_15290 or kse:Ksed_24790

9. Inosine:Phosphate Alpha-D-Ribosyltransferase, EC 2.4.2.1, 2.4.2.15
   HYXN + Ribose 1-phosphate → Inosine + Phosphate  (cytosol)
   Genes: kse:Ksed_08170 or kse:Ksed_10970

10. 5'-AMP nucleotidase, EC 3.1.3.5, 3.1.3.99
   IMP + H2O ⇌ Phosphate + Inosine  (cytosol)
   Genes: orz:FNH13_01670 or serj:SGUI_1724 or aja:AJAP_41355 or orn:DV701_13075 or pri:PRIO_0585 or bana:BARAN1_0251 or kse:Ksed_07100

11. Adenosine Deaminase, EC 3.5.4.4
   H2O + H+ + Adenosine ⇌ NH3 + Inosine  (cytosol)
   Genes: kse:Ksed_21160

12. Xanthosine:Orthophosphate Ribosyltransferase, EC 2.4.2.-, 2.4.2.1
   XAN + Ribose 1-phosphate → Xanthosine + Phosphate  (cytosol)
   Genes: kse:Ksed_08170 or kse:Ksed_10970

13. Purine Nucleoside Phosphorylase, EC 2.4.2.1, 2.4.2.15
   Guanine + Ribose 1-phosphate → Guanosine + Phosphate  (cytosol)
   Genes: kse:Ksed_08170 or kse:Ksed_10970

14. 5'-AMP nucleotidase, EC 3.1.3.5
   GMP + H2O ⇌ Phosphate + Guanosine  (cytosol)
   Genes: orz:FNH13_01670 or serj:SGUI_1724 or aja:AJAP_41355 or orn:DV701_13075 or pri:PRIO_0585 or bana:BARAN1_0251 or kse:Ksed_07100

15. ATP:IDP phosphotransferase, EC 2.7.4.6
   IDP + ATP ⇌ ITP + ADP  (cytosol)
   Genes: kse:Ksed_09190

16. Inosine 5'-triphosphate pyrophosphohydrolase, EC 3.6.1.-, 3.6.1.19, 3.6.1.8
   H2O + ITP → PPi + 2 H+ + IMP  (cytosol)
   Genes: kse:Ksed_09960 or kse:Ksed_07030 or cst:CLOST_0588

17. IMP dehydrogenase, EC 1.1.1.205
   H2O + NAD + IMP ⇌ NADH + H+ + XMP  (cytosol)
   Genes: bgl:bglu_1g12980 or kse:Ksed_07600 or mja:MJ_1616 or kse:Ksed_07610

18. Xanthosine 5'-Phosphate Phosphohydrolase, EC 3.1.3.5
   XMP + H2O → Phosphate + Xanthosine  (cytosol)
   Genes: orz:FNH13_01670 or serj:SGUI_1724 or aja:AJAP_41355 or orn:DV701_13075 or pri:PRIO_0585 or bana:BARAN1_0251 or kse:Ksed_07100

19. Gmp Synthetase, EC 6.3.4.1, 6.3.5.2
   ATP + NH3 + XMP → PPi + AMP + 3 H+ + GMP  (cytosol)
   Genes: kse:Ksed_07680 or kse:Ksed_19600 or kse:Ksed_14740

20. Guanylate Kinase, EC 2.7.4.8
   ATP + H+ + GMP ⇌ ADP + GDP  (cytosol)
   Genes: plan:A1s21148_03735 or kse:Ksed_12720

21. GMP synthase, EC 6.3.5.2
   H2O + ATP + L-Glutamine + XMP → PPi + AMP + L-Glutamate + 3 H+ + GMP  (cytosol)
   Genes: kse:Ksed_07680 or kse:Ksed_19600 or kse:Ksed_14740

22. ADENYLOSUCCINATE-SYNTHASE-RXN, EC 6.3.4.4
   GTP + L-Aspartate + IMP → Adenylosuccinate + Phosphate + GDP + 2 H+  (cytosol)
   Genes: kse:Ksed_05720

23. 6-N-(1,2-dicarboxyethyl)AMP AMP-lyase, EC 4.3.2.2
   Adenylosuccinate ⇌ AMP + Fumarate  (cytosol)
   Genes: kse:Ksed_01820

24. 6-N-(1,2-Dicarboxyethyl)Amp Amp-Lyase, EC 4.3.2.2
   SAICAR ⇌ Fumarate + AICAR  (cytosol)
   Genes: kse:Ksed_01820

25. 10-Formyltetrahydrofolate:5'-phosphoribosyl-5-amino-4-, EC 2.1.2.3
   10-Formyltetrahydrofolate + AICAR ⇌ FAICAR + Tetrahydrofolate  (cytosol)
   Genes: kse:Ksed_07810

26. Phosphoribosylglycinamide Formyltransferase, EC 2.1.2.2
   10-Formyltetrahydrofolate + GAR ⇌ H+ + Tetrahydrofolate + N-Formyl-GAR  (cytosol)
   Genes: kse:Ksed_07800

27. Phosphoribosylformylglycinamidine Synthase, EC 6.3.5.3
   L-Glutamine + N-Formyl-GAR + H2O + ATP → 5'-Phosphoribosylformylglycinamidine + ADP + Phosphate + L-Glutamate + H+  (cytosol)
   Genes: orz:FNH13_18385

28. Phosphoribosylformylglycinamidine Cyclo-Ligase, EC 6.3.3.1
   ATP + 5'-Phosphoribosylformylglycinamidine ⇌ AIR + ADP + Phosphate + H+  (cytosol)
   Genes: kse:Ksed_06060

29. 5-Amino-1-(5-Phospho-D-Ribosyl)Imidazole:Carbon-Dioxide Ligase (Adp-Forming), EC 6.3.4.18
   ATP + H2CO3 + AIR → 5-phosphoribosyl-5-carboxyaminoimidazole + ADP + Phosphate + 2 H+  (cytosol)
   Genes: kse:Ksed_08410

30. IMP 1,2-hydrolase (decyclizing), EC 2.1.2.3, 3.5.4.10
   FAICAR → H2O + IMP  (cytosol)
   Genes: kse:Ksed_07810

31. ATP:ADP phosphatransferase
   →
   Genes: kse:Ksed_09190 Closed in the default model.

32. Gdp Phosphotransferase, EC 2.7.4.6
   GDP + ATP ⇌ ADP + GTP  (cytosol)
   Genes: kse:Ksed_09190

33. Atp:Didp Phosphotransferase, EC 2.7.4.6
   dIDP + ATP ⇌ dITP + ADP  (cytosol)
   Genes: kse:Ksed_09190

34. 2'-Deoxyinosine-5'-triphosphate pyrophosphohydrolase, EC 3.6.1.-, 3.6.1.19
   H2O + dITP → dIMP + PPi + 2 H+  (cytosol)
   Genes: kse:Ksed_09960 or cst:CLOST_0588

35. Deoxyguanosine:orthophosphate ribosyltransferase, EC 2.4.2.1, 2.4.2.4
   Guanine + deoxyribose-1-phosphate → Deoxyguanosine + Phosphate  (cytosol)
   Genes: kse:Ksed_08170 or kse:Ksed_10970

36. dGTP triphosphohydrolase, EC 3.1.5.1
   H2O + dGTP ⇌ Deoxyguanosine + H+ + Triphosphate  (cytosol)
   Genes: kse:Ksed_11910

37. Deoxyinosine:orthophosphate ribosyltransferase, EC 2.4.2.1, 2.4.2.4
   HYXN + deoxyribose-1-phosphate → Deoxyinosine + Phosphate  (cytosol)
   Genes: kse:Ksed_08170 or kse:Ksed_10970

38. 5'-Nucleotidase, EC 3.1.3.5
   H2O + AMP → Phosphate + Adenosine  (cytosol)
   Genes: orz:FNH13_01670 or serj:SGUI_1724 or aja:AJAP_41355 or orn:DV701_13075 or pri:PRIO_0585 or bana:BARAN1_0251 or kse:Ksed_07100

39. 2'-Deoxyadenosine 5'-monophosphate phosphohydrolase, EC 3.1.3.5
   dAMP + H2O → Phosphate + Deoxyadenosine  (cytosol)
   Genes: orz:FNH13_01670 or serj:SGUI_1724 or aja:AJAP_41355 or orn:DV701_13075 or pri:PRIO_0585 or bana:BARAN1_0251 or kse:Ksed_07100

40. 3.6.4.9-RXN, EC 3.6.1.15, 3.6.1.3, 3.6.1.5
   H2O + ATP → ADP + Phosphate + H+  (cytosol)
   Genes: kse:Ksed_01730 or kse:Ksed_10590 or aaxa:NCTC10138_00241 or kse:Ksed_07030 or mdv:C5Q96_00030 or mez:Mtc_2416

41. Urate,Nadh:Oxygen Oxidoreductase (5-Hydroxyisourate Forming), EC 1.14.13.113
   Urate + NADH + O2 + H+ → 5-Hydroxyisourate + H2O + NAD  (cytosol)
   Genes: bfd:NCTC4823_00228

42. Gtp Diphosphokinase, EC 2.7.6.5
   ATP + GTP ⇌ Guanosine 5'-triphosphate,3'-diphosphate + AMP + 2 H+  (cytosol)
   Genes: agg:C1N71_09130 or kse:Ksed_15280 or kse:Ksed_14230

43. Guanosine-5'-Triphosphate,3'-Diphosphate Pyrophosphatase, EC 3.6.1.11, 3.6.1.40
   H2O + Guanosine 5'-triphosphate,3'-diphosphate → Guanosine 3',5'-bis(diphosphate) + Phosphate + H+  (cytosol)
   Genes: kse:Ksed_07070 or kse:Ksed_24540 or teh:GKE56_16120

44. Guanosine-3',5'-bis(diphosphate) 3'-pyrophosphohydrolase, EC 3.1.7.2
   H2O + Guanosine 3',5'-bis(diphosphate) → PPi + GDP  (cytosol)
   Genes: kse:Ksed_15280

45. Adenylate Cyclase, Nucleus, EC 4.6.1.1
   ATP → cAMP + PPi + H+  (cytosol)
   Genes: fre:Franean1_6440 or noh:G5V57_28390 or kse:Ksed_08360 or bof:FQV39_14950 or boc:BG90_888 or rrs:RoseRS_2694 or sino:SS05631_c09140 or msl:Msil_1887 or aba:Acid345_2395 or ter:Tery_3412 or moc:BB934_28650 or fri:FraEuI1c_6737

46. Adenosine 3',5'-Phosphate 5'-Nucleotidohydrolase, Nucleus, EC 3.1.4.17, 3.1.4.53
   H2O + cAMP → AMP + H+  (cytosol)
   Genes: mct:MCR_0369

47. Guanylate Cyclase, Nucleus, EC 4.6.1.1, 4.6.1.2
   GTP → cGMP + PPi + H+  (cytosol)
   Genes: fre:Franean1_6440 or noh:G5V57_28390 or kse:Ksed_08360 or bof:FQV39_14950 or boc:BG90_888 or rrs:RoseRS_2694 or sino:SS05631_c09140 or msl:Msil_1887 or aba:Acid345_2395 or ter:Tery_3412 or moc:BB934_28650 or fri:FraEuI1c_6737

48. Glutamine Ribosylpyrophosphate 5-Phosphate Amidotransferase, EC 2.4.2.14
   H2O + L-Glutamine + PRPP → 5-Phosphoribosylamine + PPi + L-Glutamate + H+  (cytosol)
   Genes: kse:Ksed_06050

49. Phosphoribosylglycinamide Synthetase, EC 6.3.4.13
   ATP + Glycine + 5-Phosphoribosylamine → GAR + ADP + Phosphate + H+  (cytosol)
   Genes: kse:Ksed_05830

50. XTP pyrophosphohydrolase, EC 3.6.1.-, 3.6.1.19, 3.6.1.66
   XTP + H2O → PPi + 2 H+ + XMP  (cytosol)
   Genes: kse:Ksed_09960 or cst:CLOST_0588

51. GTP diphosphohydrolase (diphosphate-forming), EC 3.6.1.19, 3.6.1.8
   H2O + GTP → PPi + 2 H+ + GMP  (cytosol)
   Genes: kse:Ksed_09960 or kse:Ksed_07030 or cst:CLOST_0588

52. 2'-Deoxyguanosine 5'-diphosphate:oxidized-thioredoxin, EC 1.17.4.1
   GDP + trdrd ⇌ H2O + dGDP + trdox  (cytosol)
   Genes: kse:Ksed_21930 or kse:Ksed_21940 or kse:Ksed_17170

53. Dgdp Phosphotransferase, EC 2.7.4.6
   dGDP + ATP ⇌ dGTP + ADP  (cytosol)
   Genes: kse:Ksed_09190

54. 2'-Deoxyguanosine 5'-triphosphate diphosphohydrolase, EC 3.6.1.-, 3.6.1.19
   H2O + dGTP → PPi + 2 H+ + dGMP  (cytosol)
   Genes: kse:Ksed_09960 or cst:CLOST_0588

55. 2'-Deoxyguanosine 5'-monophosphate phosphohydrolase, EC 3.1.3.5
   dGMP + H2O → Phosphate + Deoxyguanosine  (cytosol)
   Genes: orz:FNH13_01670 or serj:SGUI_1724 or aja:AJAP_41355 or orn:DV701_13075 or pri:PRIO_0585 or bana:BARAN1_0251 or kse:Ksed_07100

56. Dgmp Phosphotransferase, EC 2.7.4.12, 2.7.4.8
   ATP + H+ + dGMP ⇌ ADP + dGDP  (cytosol)
   Genes: plan:A1s21148_03735 or kse:Ksed_12720

57. dATP:pyruvate O2-phosphotransferase, EC 2.7.1.40
   Phosphoenolpyruvate + H+ + dGDP ⇌ Pyruvate + dGTP  (cytosol)
   Genes: kse:Ksed_12930

58. GTP:pyruvate 2-O-phosphotransferase, EC 2.7.1.40
   GDP + Phosphoenolpyruvate + H+ ⇌ Pyruvate + GTP  (cytosol)
   Genes: kse:Ksed_12930

59. dATP:pyruvate 2-O-phosphotransferase, EC 2.7.1.40
   Phosphoenolpyruvate + H+ + dADP ⇌ Pyruvate + dATP  (cytosol)
   Genes: kse:Ksed_12930

60. Dadp Phosphotransferase, EC 2.7.4.6
   dADP + ATP ⇌ dATP + ADP  (cytosol)
   Genes: kse:Ksed_09190

61. 2'-Deoxyadenosine 5'-diphosphate:oxidized-thioredoxin, EC 1.17.4.1
   ADP + trdrd ⇌ H2O + dADP + trdox  (cytosol)
   Genes: kse:Ksed_21930 or kse:Ksed_21940 or kse:Ksed_17170

62. Atp:Damp Phosphotransferase, EC 2.7.4.11, 2.7.4.3
   ATP + H+ + dAMP ⇌ ADP + dADP  (cytosol)
   Genes: kse:Ksed_20660

63. 5-carboxyamino-1-(5-phospho-D-ribosyl)imidazole carboxymutase, EC 5.4.99.18
   5'-Phosphoribosyl-4-carboxy-5-aminoimidazole → 5-phosphoribosyl-5-carboxyaminoimidazole + H+  (cytosol)
   Genes: kse:Ksed_08420

64. 2',3'-Cyclic GMP 3'-nucleotidohydrolase, EC 3.1.4.16
   2',3'-Cyclic GMP + H2O ⇌ Gp + H+  (cytosol)
   Genes: pri:PRIO_0585

65. 3'-nucleotidase (GMP), EC 3.1.3.6
   H2O + Gp → Phosphate + Guanosine  (cytosol)
   Genes: pri:PRIO_0585

66. 2',3'-Cyclic AMP 3'-nucleotidohydrolase, EC 3.1.4.16
   2',3'-Cyclic AMP + H2O ⇌ 3'-AMP + H+  (cytosol)
   Genes: pri:PRIO_0585

67. 3'-Adenosine monophosphate phosphohydrolase, EC 3.1.3.6
   H2O + 3'-AMP → Phosphate + Adenosine  (cytosol)
   Genes: pri:PRIO_0585

68. ATP Pyrophosphatase, EC 3.6.1.8
   H2O + ATP → PPi + AMP + 2 H+  (cytosol)
   Genes: kse:Ksed_07030

69. Phosphoribosylaminoimidazole-Succinocarboxamide Synthetase, EC 6.3.2.6
   ATP + L-Aspartate + 5'-Phosphoribosyl-4-carboxy-5-aminoimidazole → SAICAR + ADP + Phosphate + 2 H+  (cytosol)
   Genes: kse:Ksed_05840

70. Diphosphate 5-Phospho-Alpha-D-Ribosyltransferase, EC 2.4.2.22, 2.4.2.7, 2.4.2.8
   PRPP + Guanine → PPi + H+ + GMP  (cytosol)
   Genes: syf:Synpcc7942_2454 or kse:Ksed_15290 or kse:Ksed_24790

71. 1-(5'-Phosphoribosyl)-5-Amino-4-Imidazolecarboxamide:Pyrophosphate Phosphoribosyltransferase, EC 2.4.2.7
   5-Amino-4-imidazolecarboxyamide + PRPP → AICAR + PPi + H+  (cytosol)
   Genes: syf:Synpcc7942_2454 or kse:Ksed_15290

72. Adenylokinase, EC 2.7.4.3
   ATP + AMP + H+ ⇌ 2 ADP  (cytosol)
   Genes: kse:Ksed_20660

73. APS:ATP adenylyltransferase, EC 2.7.7.53
   ATP + APS → Sulfate + H+ + AppppA  (cytosol)
   Genes: kse:Ksed_15420 or bcv:Bcav_1499

74. P1,P4-Bis(5'-Adenosyl)-Tetraphosphate Adenylohydrolase, EC 3.6.1.17, 3.6.1.61
   AppppA + H2O ⇌ ATP + AMP + H+  (cytosol)
   Genes: dpu:SU48_08635 or tco:Theco_2395

75. ADP:ATP adenylyltransferase, EC 2.7.7.53
   ATP + ADP → Phosphate + H+ + AppppA  (cytosol)
   Genes: kse:Ksed_15420 or bcv:Bcav_1499

76. Hypoxanthine Phosphoribosyltransferase, EC 2.4.2.8
   PRPP + HYXN → PPi + H+ + IMP  (cytosol)
   Genes: kse:Ksed_24790

77. Xmp:Pyrophosphate Phosphoribosyltransferase, EC 2.4.2.22, 2.4.2.8
   PRPP + XAN → PPi + H+ + XMP  (cytosol)
   Genes: kse:Ksed_24790